# Protein biosynthesis > ribosome biogenesis > small ribosomal subunit (SSU) > SSU processome > pre-40S ribosomal subunit nuclear export > export factor (Ltv1)

Organism: Chenopodium quinoa
Source: MapMan bin assignment (PLAZA 5.0)

Genes assigned to this bin (3):
- LOC110720257 (protein LTV1 homolog)
- LOC110723328 (protein LTV1 homolog)
- LOC110724719 (protein LTV1 homolog)

Identifier: 17.1.3.2.2.1
Parent bin: Protein biosynthesis > ribosome biogenesis > small ribosomal subunit (SSU) > SSU processome > pre-40S ribosomal subunit nuclear export
